A KEGG organism pathway
Organism: Chromobacterium paludis (Prokaryotes > Bacteria > Betaproteobacteria > Chromobacterium)
The steps and any description are KEGG's general ones. This genome's genes are matched to them by orthology.

## Interactions and regulation (reference wiring, genes placed by orthology)
  FYK34_11630 [cheA] group (FYK34_11630 [cheA], FYK34_11295 [cheA], FYK34_00745 [cheA], FYK34_10855 [cheA]) activates cheY group (cheY, FYK34_05960 [cheY], FYK34_08495 [cheY], FYK34_10845 [cheY], FYK34_11305 [cheY], FYK34_00755 [cheY]), FYK34_10045 [cheB]/FYK34_00720 [cheB] and FYK34_09510 [cheV]/FYK34_11610 [cheV]/FYK34_11615 [cheV] by phosphorylation.
  FYK34_10045 [cheB]/FYK34_00720 [cheB] activates and inhibits FYK34_04915 [mcp] group (FYK34_04915 [mcp], FYK34_15260 [mcp], FYK34_18775 [mcp], FYK34_00730 [mcp], FYK34_00740 [mcp], FYK34_03450 [mcp], FYK34_01030 [mcp], FYK34_01035 [mcp], FYK34_02045 [mcp], FYK34_02175 [mcp], FYK34_03560 [mcp], FYK34_03640 [mcp], FYK34_03725 [mcp], FYK34_04360 [mcp], FYK34_15585 [mcp], FYK34_05775 [mcp], FYK34_05780 [mcp], FYK34_08375 [mcp], FYK34_08385 [mcp], FYK34_08925 [mcp], FYK34_14600 [mcp], FYK34_14700 [mcp], FYK34_10660 [mcp], FYK34_11315 [mcp], FYK34_11320 [mcp], FYK34_17130 [mcp], FYK34_17985 [mcp], FYK34_19490 [mcp], FYK34_19495 [mcp], FYK34_17165 [tsr]) and FYK34_08640 [aer]/FYK34_01680 [aer] by demethylation.
  FYK34_08640 [aer]/FYK34_01680 [aer] activates the complex of FYK34_11310 [cheW]/FYK34_00735 [cheW] + FYK34_11630 [cheA] group.
  FYK34_04915 [mcp] group activates the complex of FYK34_11310 [cheW]/FYK34_00735 [cheW] + FYK34_11630 [cheA] group.
  cheY group acts indirectly on the complex of fliN + fliM/FYK34_09245 [fliM] + fliG/FYK34_09230 [fliG].
  The complex of fliN + fliM/FYK34_09245 [fliM] + fliG/FYK34_09230 [fliG] acts indirectly on the complex of motA/FYK34_00850 [motA] + motD/motB/FYK34_09175 [motB].
  FYK34_00725 [cheD] activates FYK34_04915 [mcp] group and FYK34_08640 [aer]/FYK34_01680 [aer].
  FYK34_12935 [cheR] activates and inhibits FYK34_04915 [mcp] group and FYK34_08640 [aer]/FYK34_01680 [aer] by methylation.
  cheZ inhibits cheY group by dephosphorylation.
  fliN inhibits cheY group by dephosphorylation.
  Maltose activates malE.
  D-Ribose activates FYK34_06885 [rbsB]/FYK34_09320 [rbsB]/FYK34_16765 [rbsB].
  Dipeptide activates FYK34_01115 [dppA]/FYK34_11555 [dppA].
  Serine activates FYK34_17165 [tsr].
  FYK34_17165 [tsr] activates the complex of FYK34_11310 [cheW]/FYK34_00735 [cheW] + FYK34_11630 [cheA] group.

## Genes
  FYK34_04915: methyl-accepting chemotaxis protein [K03406]
  FYK34_15260: methyl-accepting chemotaxis protein [K03406]
  FYK34_18775: methyl-accepting chemotaxis protein [K03406]
  FYK34_00730: hypothetical protein [K03406]
  FYK34_00740: hypothetical protein [K03406]
  FYK34_03450: chemotaxis protein [K03406]
  FYK34_01030: methyl-accepting chemotaxis protein [K03406]
  FYK34_01035: methyl-accepting chemotaxis protein [K03406]
  FYK34_02045: methyl-accepting chemotaxis protein [K03406]
  FYK34_02175: methyl-accepting chemotaxis protein [K03406]
  FYK34_03560: hypothetical protein [K03406]
  FYK34_03640: PAS domain S-box protein [K03406]
  FYK34_03725: methyl-accepting chemotaxis protein [K03406]
  FYK34_04360: methyl-accepting chemotaxis protein [K03406]
  FYK34_15585: methyl-accepting chemotaxis protein [K03406]
  FYK34_05775: methyl-accepting chemotaxis protein [K03406]
  FYK34_05780: methyl-accepting chemotaxis protein [K03406]
  FYK34_08375: methyl-accepting chemotaxis protein [K03406]
  FYK34_08385: methyl-accepting chemotaxis protein [K03406]
  FYK34_08925: methyl-accepting chemotaxis protein [K03406]
  FYK34_14600: methyl-accepting chemotaxis protein [K03406]
  FYK34_14700: methyl-accepting chemotaxis protein [K03406]
  FYK34_10660: methyl-accepting chemotaxis protein [K03406]
  FYK34_11315: methyl-accepting chemotaxis protein [K03406]
  FYK34_11320: hypothetical protein [K03406]
  FYK34_17130: methyl-accepting chemotaxis protein [K03406]
  FYK34_17985: methyl-accepting chemotaxis protein [K03406]
  FYK34_19490: methyl-accepting chemotaxis protein [K03406]
  FYK34_19495: methyl-accepting chemotaxis protein [K03406]
  FYK34_17165: methyl-accepting chemotaxis protein [K05874]
  FYK34_08640: methyl-accepting chemotaxis protein [K03776]
  FYK34_01680: methyl-accepting chemotaxis protein [K03776]
  malE (FYK34_08950): maltose/maltodextrin ABC transporter substrate-binding protein MalE [K10108]
  FYK34_06885: substrate-binding domain-containing protein [K10439]
  FYK34_09320: substrate-binding domain-containing protein [K10439]
  FYK34_16765: substrate-binding domain-containing protein [K10439]
  FYK34_01115: ABC transporter substrate-binding protein [K12368]
  FYK34_11555: ABC transporter substrate-binding protein [K12368]
  FYK34_11630: chemotaxis protein CheA [K03407; EC 2.7.13.3]
  FYK34_11295: chemotaxis protein CheA [K03407; EC 2.7.13.3]
  FYK34_00745: chemotaxis protein CheA [K03407; EC 2.7.13.3]
  FYK34_10855: HAMP domain-containing protein [K03407; EC 2.7.13.3]
  FYK34_11310: purine-binding chemotaxis protein CheW [K03408]
  FYK34_00735: purine-binding chemotaxis protein CheW [K03408]
  FYK34_05960: response regulator [K03413]
  FYK34_08495: response regulator [K03413]
  cheY (FYK34_11620): chemotaxis protein CheY [K03413]
  FYK34_10845: response regulator [K03413]
  FYK34_11305: response regulator [K03413]
  FYK34_00755: response regulator [K03413]
  cheZ (FYK34_11625): protein phosphatase CheZ [K03414]
  FYK34_10045: chemotaxis protein CheB [K03412; EC 3.1.1.61, 3.5.1.44]
  FYK34_00720: chemotaxis response regulator protein-glutamate methylesterase [K03412; EC 3.1.1.61, 3.5.1.44]
  FYK34_09510: chemotaxis protein CheV [K03415]
  FYK34_11610: chemotaxis protein CheV [K03415]
  FYK34_11615: chemotaxis protein CheV [K03415]
  FYK34_00725: chemotaxis protein CheD [K03411; EC 3.5.1.44]
  FYK34_12935: chemotaxis protein CheR [K00575; EC 2.1.1.80]
  FYK34_09230: flagellar motor switch protein FliG [K02410]
  fliG (FYK34_10025): flagellar motor switch protein FliG [K02410]
  fliM (FYK34_09995): flagellar motor switch protein FliM [K02416]
  FYK34_09245: flagellar motor switch protein FliM [K02416]
  fliN (FYK34_09250): flagellar motor switch protein FliN [K02417]
  fliN (FYK34_09990): flagellar motor switch protein FliN [K02417]
  FYK34_00850: flagellar motor protein [K02556]
  motA (FYK34_07465): flagellar motor stator protein MotA [K02556]
  motA (FYK34_09180): flagellar motor stator protein MotA [K02556]
  motD (FYK34_04225): flagellar motor protein MotD [K02557]
  motB (FYK34_07460): flagellar motor protein MotB [K02557]
  FYK34_09175: OmpA family protein [K02557]

Name of this pathway: Bacterial chemotaxis - Chromobacterium paludis
KEGG pathway chrm02030
Class: Cellular Processes > Cell motility
